Methylamine degradation in Asanoa ferruginea

Class: One-carbon metabolism. Proteins placed by automatic annotation (unreviewed entries).

Other members. Genes: DFJ67_0699 (A0A3D9ZBX8)
